Organism: Streptomyces monashensis. Proteins placed by automatic annotation (unreviewed entries).

Sub-pathway: IMP from hypoxanthine
Step 1 of 1: hypoxanthine phosphoribosyltransferase (EC 2.4.2.8). Genes: BIV23_27510 (A0A1S2Q3Y7)
  IMP + diphosphate = hypoxanthine + 5-phospho-alpha-D-ribose 1-diphosphate [RHEA:17973]
  GMP + diphosphate = guanine + 5-phospho-alpha-D-ribose 1-diphosphate [RHEA:25424]

Pathway: IMP biosynthesis via salvage pathway (purine metabolism) in Streptomyces monashensis.
